palmitate biosynthesis II (bacteria and plants)

Organism: Camptotheca acuminata
Source: CacuminataCyc enzyme list, placed on PMN pathways by enzyme name (computationally predicted pathway/genome database)

Identifier: PWY-5971
Synonyms: palmitate biosynthesis II (bacteria and plant cytoplasm)
Pathway class: Palmitate Biosynthesis
Part of: superpathway of fatty acid biosynthesis II (plant)
Linked pathways: an acetoacetyl-[acp] -> fatty acid biosynthesis initiation I; an octanoyl-[acp] -> lipoate biosynthesis and incorporation I; a (2E)-dec-2-enoyl-[acp] -> (5Z)-dodecenoate biosynthesis I; a (3R)-3-hydroxytetradecanoyl-[acp] -> lipid IVA biosynthesis
Evidence in the reference record: experimental

Summary (from the reference record of this pathway):
Palmitate is one of the most common saturated fatty acids found in animals and plants. It was discovered by Edmond Frémy in 1840 in saponified palm oil, of which it is a major component, and was named "palmitique". Palmitate is synthesized by stepwise condensation of C2 units to a growing acyl chain. Each elongation cycle results in the addition of two carbons to the acyl chain, and consists of four separate reactions. The first step is the condensation of a C2 unit with the nascent [acp]-bound acyl, forming a beta-ketoacyl-[acp] and CO2. This step is followed by reduction to a (3R)-3-hydroxyacyl-[acp], dehydration to a trans-delta2-enoyl-acyl-[acp], and a final reduction to form the elongated fatty acid-[acp]. This chain of event repeats itself several times, until the final product, palmitoyl-[acp], is formed. In plants, condensing enzyme KASI catalyzes the elongation cycle from C4 to C16 carbon length, and uses malonyl-ACP as the donor of C2 units. On the other hand, animals and lower eukaryotes such as yeast use malonyl-CoA as the C2 donor. Palmitoyl-[acp] is further extended to stearoyl-[acp] (see stearate biosynthesis II (bacteria and plants)) by condensing enzyme KASII. Additional specific condensing enzymes are required for further chain elongation to synthesize very long chain fatty acids (see very long chain fatty acid biosynthesis I).

Reaction steps:
1. an acetoacetyl-[acp] + NADPH + H+ => a (3R)-3-hydroxybutanoyl-[acp] + NADP+ (EC 1.1.1.100; RXN-9514)
   no enzyme is linked to this step in the database
2. a (3R)-3-hydroxybutanoyl-[acp] => H2O + a (2E)-but-2-enoyl-[acp] (EC 4.2.1.59; 4.2.1.58-RXN)
   no enzyme is linked to this step in the database
3. a (2E)-but-2-enoyl-[acp] + NADH + H+ => a butanoyl-[acp] + NAD+ (EC 1.3.1.9; RXN-9657)
   no enzyme is linked to this step in the database
4. a butanoyl-[acp] + a malonyl-[acp] + H+ => a 3-oxohexanoyl-[acp] + CO2 + a soluble [acyl-carrier protein] (EC 2.3.1.179, 2.3.1.41; RXN-9516)
   no enzyme is linked to this step in the database
5. a 3-oxohexanoyl-[acp] + NADPH + H+ => a (3R)-3-hydroxyhexanoyl-[acp] + NADP+ (EC 1.1.1.100; RXN-9518)
   no enzyme is linked to this step in the database
6. a (3R)-3-hydroxyhexanoyl-[acp] => a (2E)-hex-2-enoyl-[acp] + H2O (EC 4.2.1.59; RXN-9520)
   no enzyme is linked to this step in the database
7. a (2E)-hex-2-enoyl-[acp] + NADH + H+ => a hexanoyl-[acp] + NAD+ (EC 1.3.1.9; RXN-9658)
   no enzyme is linked to this step in the database
8. a hexanoyl-[acp] + a malonyl-[acp] + H+ => a 3-oxooctanoyl-[acp] + CO2 + a soluble [acyl-carrier protein] (EC 2.3.1.179, 2.3.1.41; RXN-9523)
   no enzyme is linked to this step in the database
9. a 3-oxooctanoyl-[acp] + NADPH + H+ => a (3R)-3-hydroxyoctanoyl-[acp] + NADP+ (EC 1.1.1.100; RXN-9524)
   no enzyme is linked to this step in the database
10. a (3R)-3-hydroxyoctanoyl-[acp] => a (2E)-oct-2-enoyl-[acp] + H2O (EC 4.2.1.59; 4.2.1.59-RXN)
   no enzyme is linked to this step in the database
11. a (2E)-oct-2-enoyl-[acp] + NADH + H+ => an octanoyl-[acp] + NAD+ (EC 1.3.1.9; RXN-9659)
   no enzyme is linked to this step in the database
12. an octanoyl-[acp] + a malonyl-[acp] + H+ => a 3-oxodecanoyl-[acp] + CO2 + a soluble [acyl-carrier protein] (EC 2.3.1.179, 2.3.1.41; RXN-9527)
   no enzyme is linked to this step in the database
13. a 3-oxodecanoyl-[acp] + NADPH + H+ => a (3R)-3-hydroxydecanoyl-[acp] + NADP+ (EC 1.1.1.100; RXN-9528)
   no enzyme is linked to this step in the database
14. a (3R)-3-hydroxydecanoyl-[acp] => a (2E)-dec-2-enoyl-[acp] + H2O (EC 4.2.1.59; RXN-9655)
   no enzyme is linked to this step in the database
15. a (2E)-dec-2-enoyl-[acp] + NADH + H+ => a decanoyl-[acp] + NAD+ (EC 1.3.1.9; RXN-9660)
   no enzyme is linked to this step in the database
16. a decanoyl-[acp] + a malonyl-[acp] + H+ => a 3-oxododecanoyl-[acp] + CO2 + a soluble [acyl-carrier protein] (EC 2.3.1.179, 2.3.1.41; RXN-9531)
   no enzyme is linked to this step in the database
17. a 3-oxododecanoyl-[acp] + NADPH + H+ => a (3R)-3-hydroxydodecanoyl-[acp] + NADP+ (EC 1.1.1.100; RXN-9532)
   no enzyme is linked to this step in the database
18. a (3R)-3-hydroxydodecanoyl-[acp] => a (2E)-dodec-2-enoyl-[acp] + H2O (EC 4.2.1.59; RXN-9533)
   no enzyme is linked to this step in the database
19. a (2E)-dodec-2-enoyl-[acp] + NADH + H+ => a dodecanoyl-[acp] + NAD+ (EC 1.3.1.9; RXN-9661)
   no enzyme is linked to this step in the database
20. a dodecanoyl-[acp] + a malonyl-[acp] + H+ => a 3-oxotetradecanoyl-[acp] + CO2 + a soluble [acyl-carrier protein] (EC 2.3.1.41, 2.3.1.179; RXN-9535)
   no enzyme is linked to this step in the database
21. a 3-oxotetradecanoyl-[acp] + NADPH + H+ => a (3R)-3-hydroxytetradecanoyl-[acp] + NADP+ (EC 1.1.1.100; RXN-9536)
   no enzyme is linked to this step in the database
22. a (3R)-3-hydroxytetradecanoyl-[acp] => a (2E)-tetradec-2-enoyl-[acp] + H2O (EC 4.2.1.59; RXN-9537)
   no enzyme is linked to this step in the database
23. a (2E)-tetradec-2-enoyl-[acp] + NADH + H+ => a myristoyl-[acp] + NAD+ (EC 1.3.1.9; RXN-9662)
   no enzyme is linked to this step in the database
24. a myristoyl-[acp] + a malonyl-[acp] + H+ => a 3-oxohexadecanoyl-[acp] + CO2 + a soluble [acyl-carrier protein] (EC 2.3.1.179, 2.3.1.41; RXN-9539)
   no enzyme is linked to this step in the database
25. a 3-oxohexadecanoyl-[acp] + NADPH + H+ => a (3R)-3-hydroxyhexadecanoyl-[acp] + NADP+ (EC 1.1.1.100; RXN-9540)
   no enzyme is linked to this step in the database
26. a (3R)-3-hydroxyhexadecanoyl-[acp] => H2O + a (2E)-hexadec-2-enoyl-[acp] (EC 4.2.1.59; 4.2.1.61-RXN)
   no enzyme is linked to this step in the database
27. a (2E)-hexadec-2-enoyl-[acp] + NADH + H+ => a palmitoyl-[acp] + NAD+ (EC 1.3.1.9; RXN-9663)
   no enzyme is linked to this step in the database
28. a palmitoyl-[acp] + H2O => palmitate + a soluble [acyl-carrier protein] + H+ (EC 3.1.2.14; RXN-9549)
   no enzyme is linked to this step in the database
29. palmitate + coenzyme A + ATP => palmitoyl-CoA + diphosphate + AMP (EC 6.2.1.3; RXN-9623)
   enzyme: palmitate-CoA ligase, encoded by CACGENE13584, CACGENE00567, CACGENE19210, CACGENE19362, CACGENE20805, CACGENE21213, CACGENE21536, CACGENE21687, CACGENE22232, CACGENE02859, CACGENE03037, CACGENE24141, CACGENE04847
30. a dodecanoyl-[acp] + H2O => a soluble [acyl-carrier protein] + laurate + H+ (EC 3.1.2.21; 3.1.2.21-RXN)
   no enzyme is linked to this step in the database
   follows step 19
31. laurate + coenzyme A + ATP => lauroyl-CoA + diphosphate + AMP (EC 6.2.1.2, 6.2.1.3; RXN-16393)
   no enzyme is linked to this step in the database

Genes (13): CACGENE13584, CACGENE00567, CACGENE19210, CACGENE19362, CACGENE20805, CACGENE21213, CACGENE21536, CACGENE21687, CACGENE22232, CACGENE02859, CACGENE03037, CACGENE24141, CACGENE04847
